A KEGG organism pathway
Organism: Acidipropionibacterium jensenii (Prokaryotes > Bacteria > Actinomycetota > Acidipropionibacterium)
Projected from a reference pathway through KEGG orthologs, so not all of it need apply to this organism.
Only part of this genome's gene assignments is listed here.

[Reactions]
  Nitrite => Nitric oxide. Nitric oxide + H2O + Ferricytochrome c <=> Nitrite + Ferrocytochrome c + H+ (R00783, EC 1.7.2.1). Catalysed by nitrite reductase (NO-forming): C0Z10_00770, C0Z10_11455.
  Nitrite => Nitric oxide. Nitric oxide + H2O + Oxidized azurin <=> Nitrite + Reduced azurin + H+ (R00785, EC 1.7.2.1). Catalysed by nitrite reductase (NO-forming): C0Z10_00770, C0Z10_11455.
  Carbamoyl phosphate => Carbamate. ATP + Carbamate <=> ADP + Carbamoyl phosphate (R01395, EC 2.7.2.2). Catalysed by carbamate kinase: C0Z10_11655.
  Ammonia => L-Glutamine. ATP + L-Glutamate + Ammonia <=> ADP + Orthophosphate + L-Glutamine (R00253, EC 6.3.1.2). Catalysed by glutamine synthetase: glnA (C0Z10_08875), glnA (C0Z10_08900).
  L-Glutamate <=> Ammonia. L-Glutamate + NAD+ + H2O <=> 2-Oxoglutarate + Ammonia + NADH + H+ (R00243, EC 1.4.1.2). Catalysed by glutamate dehydrogenase: C0Z10_05435.
  L-Glutamate <=> Ammonia. L-Glutamate + NADP+ + H2O <=> 2-Oxoglutarate + Ammonia + NADPH + H+ (R00248, EC 1.4.1.13). Catalysed by glutamate synthase (NADPH) large chain: C0Z10_06790; glutamate synthase (NADPH) small chain: gltD (C0Z10_06785).
  L-Glutamine => L-Glutamate. 2 L-Glutamate + NADP+ <=> L-Glutamine + 2-Oxoglutarate + NADPH + H+ (R00114, EC 1.4.1.13). Catalysed by glutamate synthase (NADPH) large chain: C0Z10_06790; glutamate synthase (NADPH) small chain: gltD.
  CO2 => HCO3-. HCO3- + H+ <=> CO2 + H2O (R10092, EC 4.2.1.1). Catalysed by carbonic anhydrase: C0Z10_07085.

This pathway is Nitrogen metabolism - Acidipropionibacterium jensenii.
KEGG pathway aji00910
Class: Metabolism > Energy metabolism
